Organism: Elaeis guineensis
Source: MapMan bin assignment (PLAZA 5.0)

Genes assigned to this bin (3):
- p5.00_sc00029_p0047
- p5.00_sc00030_p0089
- p5.00_sc00123_p0045

MapMan bin: Lipid metabolism > lipid degradation > fatty acid degradation > glyoxylate cycle > peroxisomal NAD-dependent malate dehydrogenase
Identifier: 5.7.3.6.5
Parent bin: Lipid metabolism > lipid degradation > fatty acid degradation > glyoxylate cycle
